Methionine salvage pathway

Organism: Oryza meyeriana var. granulata
Source: Plant Reactome R-OGR-1119624; GO: L-methionine salvage (GO:0071267)

Inferred computationally, by protein orthology, from the curated rice pathway; names of forms and residue numbers follow that pathway's proteins.

Part of: Amino acid metabolism

Steps, following the curated links (steps without a link are placed after those that make their inputs):

1. Methylthioadenosine nucleosidase
Reaction: 5'-methylthioadenosine + H2O → 5-methylthioribose + Ade
Location: cytosol
Catalyst: Homologues of MTA/SAH nucleosidase (LOC_OS06G02220.1), methylthioadenosine nucleosidase activity (EC 3.2.2.16)
Where:
  5'-methylthioadenosine = 5'-S-methyl-5'-thioadenosine
  5-methylthioribose = S-methyl-5-thio-D-ribose
  Ade = adenine
  Homologues of MTA/SAH nucleosidase (LOC_OS06G02220.1) = any of GrLcomp31110_c0_seq1, GrLcomp31270_c0_seq1
Followed by: step 2

2. 5-methylthioribose kinase
Reaction: ATP + 5-methylthioribose → ADP + 5-methylthioribose-1-phosphate
Location: cytosol
Catalyst: Homologues of methylthioribose kinase (LOC_OS04G57410.1), S-methyl-5-thioribose kinase activity (EC 2.7.1.100)
Where:
  5-methylthioribose-1-phosphate = S-methyl-5-thio-alpha-D-ribose 1-phosphate
  Homologues of methylthioribose kinase (LOC_OS04G57410.1) = any of GrLcomp31073_c1_seq1, GrLcomp60147_c0_seq1
Followed by: step 3

3. 5-methylthioribose-1-phosphate isomerase
Reaction: 5-methylthioribose-1-phosphate → 5-methylthioribulose-1-phosphate
Location: cytosol
Catalyst: Homologues of methylthioribose-1-phosphate isomerase (LOC_OS11G11050.1), S-methyl-5-thioribose-1-phosphate isomerase activity (EC 5.3.1.23)
Where:
  5-methylthioribulose-1-phosphate = S-methyl-5-thio-D-ribulose 1-phosphate
  Homologues of methylthioribose-1-phosphate isomerase (LOC_OS11G11050.1) = any of GrLcomp95194_c0_seq1, GrLcomp97410_c0_seq1

4. Methionine adenosyltransferase
Reaction: L-Met + ATP + H2O → AdoMet + Pi + PPi
Location: cytosol
Catalyst: Homologues of S-adenosylmethionine synthetase (LOC_OS05G04510.1), methionine adenosyltransferase activity (EC 2.5.1.6)
Where:
  L-Met = L-methionine zwitterion
  AdoMet = S-adenosyl-L-methionine zwitterion
  Homologues of S-adenosylmethionine synthetase (LOC_OS05G04510.1) = any of GrLcomp104417_c0_seq3, GrLcomp104417_c0_seq2, GrLcomp104417_c0_seq8, GrLcomp107648_c0_seq2, GrLcomp104417_c0_seq6, GrLcomp107648_c0_seq3, GrLcomp107648_c0_seq4, GrLcomp104417_c0_seq4, GrLcomp104417_c0_seq5, GrLcomp104417_c0_seq7, GrLcomp107648_c0_seq1, GrLcomp104417_c0_seq1
Follows, from another pathway: 5-methyltetrahydropteroyltriglutamate--homocysteine S-methyltransferase (in S-adenosyl-L-methionine cycle)

Genes (18): GrLcomp104417_c0_seq1, GrLcomp104417_c0_seq2, GrLcomp104417_c0_seq3, GrLcomp104417_c0_seq4, GrLcomp104417_c0_seq5, GrLcomp104417_c0_seq6, GrLcomp104417_c0_seq7, GrLcomp104417_c0_seq8, GrLcomp107648_c0_seq1, GrLcomp107648_c0_seq2, GrLcomp107648_c0_seq3, GrLcomp107648_c0_seq4, GrLcomp31073_c1_seq1, GrLcomp31110_c0_seq1, GrLcomp31270_c0_seq1, GrLcomp60147_c0_seq1, GrLcomp95194_c0_seq1, GrLcomp97410_c0_seq1